Clusters of the STRING functional association network
Organism: Pseudoalteromonas rubra

Bacterial pre-peptidase C-terminal domain, and Chitin binding: ALU41792.1, ALU41793.1, ALU41795.1, ALU41822.1, ALU43051.1, ALU43376.1, ALU43532.1, ALU44932.1, ALU45509.1, ALU46086.1, ALU45582.1, ALU45628.1, ALU45629.1
Chitinase C, and Cellulose/chitin-binding protein, N-terminal: ALU41792.1, ALU41793.1, ALU41822.1, ALU45628.1, ALU45629.1
Proteasome complex, and DNA unwinding involved in DNA replication: ALU43779.1, hslU, hslV, ALU43782.1, ALU43783.1
Fungalysin/Thermolysin Propeptide Motif, and Peptidase M6-like, domain: ALU41795.1, ALU43051.1, ALU45509.1, ALU46086.1, ALU45582.1
Mixed, incl. Protein ubiquitination, and Hint (Hedgehog/Intein) domain N-terminal region: ALU46103.1, ALU45957.1, ALU46104.1, ALU45958.1, ALU45959.1, ALU45960.1
Mixed, incl. Hint domain N-terminal, and Purple acid phosphatase-like, N-terminal: ALU41825.1, ALU41826.1, ALU41827.1, ALU45908.1, ALU46004.1, ALU46005.1, ALU46006.1, ALU46007.1, ALU46008.1, ALU46009.1
Mixed, incl. Hint domain N-terminal, and GEVED domain: ALU46004.1, ALU46005.1, ALU46006.1, ALU46007.1, ALU46008.1
Mixed, incl. Protein ubiquitination, and Hint domain N-terminal: ALU45961.1, ALU45962.1, ALU46105.1, ALU45963.1, ALU45964.1, ALU45965.1
Mixed, incl. Peptidase S8/S53 domain, and Trypsin-like serine protease: ALU41598.1, ALU41704.1, ALU42034.1, ALU42357.1, ALU42408.1, ALU42720.1, ALU42738.1, ALU42855.1, ALU42919.1, ALU43056.1, ALU43084.1, ALU43560.1, ALU43693.1, ALU44166.1, ALU44167.1, ALU44185.1, ALU44186.1, ALU45119.1, ALU44339.1, ALU44511.1, ALU44682.1, ALU44695.1, ALU44698.1, ALU45164.1, ALU45188.1, ALU45190.1, ALU45271.1, ALU45279.1, ALU45662.1, ALU45700.1, ALU45743.1, ALU45874.1, ALU45896.1, ALU45907.1, ALU45925.1, ALU45926.1, ALU45928.1
Peptidase S8/S53 domain, and Fibronectin type 3 domain: ALU41704.1, ALU42357.1, ALU42408.1, ALU42720.1, ALU42738.1, ALU43056.1, ALU43084.1, ALU43560.1, ALU43693.1, ALU44185.1, ALU44186.1, ALU45119.1, ALU44511.1, ALU44682.1, ALU44695.1, ALU44698.1, ALU45662.1, ALU45925.1, ALU45926.1
Peptidase S8/S53 domain, and Alkane catabolic process: ALU41704.1, ALU42357.1, ALU42408.1, ALU42720.1, ALU43056.1, ALU43084.1, ALU43560.1, ALU43693.1, ALU44511.1, ALU44682.1, ALU44695.1, ALU44698.1, ALU45662.1
Subtilase family: ALU41704.1, ALU42408.1, ALU42720.1, ALU43056.1, ALU43560.1, ALU45662.1
Peroxiredoxin, AhpC-type, and Pyridine nucleotide-disulphide oxidoreductase, class-II, active site: trxB, ALU42557.1, ALU43520.1, ALU43727.1, ahpC, ALU45379.1
Mixed, incl. Trypsin-like serine protease, and Collagen triple helix repeat (20 copies): ALU42034.1, ALU42919.1, ALU44339.1, ALU45164.1, ALU45188.1, ALU45271.1, ALU45279.1, ALU45700.1, ALU45896.1, ALU45928.1
Mixed, incl. Spondin_N, and Zinc-dependent metalloprotease: ALU42034.1, ALU42919.1, ALU45164.1, ALU45271.1, ALU45700.1
Mixed, incl. OsmC/Ohr family, and Hedgehog signalling/DD-peptidase zinc-binding domain superfamily: ALU41610.1, ALU44953.1, ALU45029.1, ALU42984.1, ALU45169.1, ALU45170.1, ALU45257.1, ALU45258.1
Mixed, incl. Salmonella virulence plasmid 65kDa B protein, and Forkhead associated domain: ALU41573.1, ALU41574.1, ALU41575.1, ALU42118.1, ALU42119.1, ALU42239.1, ALU42471.1, ALU45021.1, ALU44080.1, ALU44081.1, ALU44082.1, ALU44083.1, ALU44084.1, ALU44085.1, ALU44086.1, ALU44087.1, ALU44088.1, ALU44089.1, ALU44359.1, ALU44360.1, ALU44427.1, ALU44496.1, ALU44497.1, ALU44689.1, ALU44690.1
Mixed, incl. Forkhead associated domain, and Salmonella virulence plasmid 65kDa B protein: ALU41573.1, ALU41574.1, ALU41575.1, ALU42118.1, ALU42119.1, ALU42239.1, ALU42471.1, ALU45021.1, ALU44359.1, ALU44360.1, ALU44427.1, ALU44496.1, ALU44497.1, ALU44689.1, ALU44690.1
Forkhead associated domain, and AAA ATPase domain: ALU42118.1, ALU42119.1, ALU42239.1, ALU42471.1, ALU45021.1, ALU44427.1
Mixed, incl. GMC oxidoreductase, and Insecticide toxin TcdB middle/N-terminal region: ALU41573.1, ALU41574.1, ALU41575.1, ALU44689.1, ALU44690.1
Mixed, incl. Transposase IS200-like, and Beta-propeller repeat: ALU44080.1, ALU44081.1, ALU44082.1, ALU44083.1, ALU44084.1, ALU44085.1, ALU44086.1, ALU44087.1, ALU44088.1, ALU44089.1
Mixed, incl. Beta-propeller repeat, and Extracellular region: ALU44080.1, ALU44081.1, ALU44082.1, ALU44083.1, ALU44084.1
Mostly uncharacterized, incl. Biological process involved in interspecies interaction between organisms, and Toxin metabolic process: ALU41983.1, ALU45001.1, ALU42717.1, ALU42887.1, ALU42888.1, ALU42889.1, ALU42890.1, ALU44337.1, ALU44341.1, ALU44342.1, ALU44343.1, ALU44644.1, ALU44710.1, ALU44711.1, ALU44712.1, ALU44713.1, ALU44714.1, ALU44715.1, ALU44716.1, ALU45146.1, ALU45166.1, ALU45167.1, ALU45168.1, ALU45259.1, ALU45260.1, ALU45261.1, ALU45262.1, ALU45264.1, ALU45265.1, ALU45266.1, ALU45267.1, ALU45268.1, ALU45412.1, ALU45419.1, ALU45420.1, ALU45421.1, ALU45424.1, ALU45463.1, ALU45690.1, ALU45691.1, ALU45746.1, ALU45747.1, ALU45748.1
Mostly uncharacterized, incl. Cell killing, and Toxin metabolic process: ALU41983.1, ALU45001.1, ALU42717.1, ALU42887.1, ALU42888.1, ALU42889.1, ALU42890.1, ALU44337.1, ALU44341.1, ALU44342.1, ALU44343.1, ALU44644.1, ALU45166.1, ALU45167.1, ALU45168.1, ALU45264.1, ALU45265.1, ALU45266.1, ALU45267.1, ALU45268.1, ALU45412.1, ALU45419.1, ALU45420.1, ALU45421.1, ALU45424.1, ALU45463.1, ALU45690.1, ALU45691.1, ALU45746.1, ALU45747.1, ALU45748.1
Mixed, incl. Cell killing, and Toxin metabolic process: ALU41983.1, ALU45001.1, ALU42717.1, ALU44337.1, ALU44644.1, ALU45166.1, ALU45167.1, ALU45168.1, ALU45264.1, ALU45265.1, ALU45266.1, ALU45267.1, ALU45268.1, ALU45412.1, ALU45419.1, ALU45420.1, ALU45421.1, ALU45424.1, ALU45463.1, ALU45746.1, ALU45747.1, ALU45748.1
Mixed, incl. Cell killing, and Toxin metabolic process: ALU41983.1, ALU45001.1, ALU42717.1, ALU44337.1, ALU44644.1, ALU45166.1, ALU45167.1, ALU45168.1, ALU45412.1, ALU45419.1, ALU45420.1, ALU45421.1, ALU45424.1, ALU45463.1, ALU45746.1, ALU45747.1, ALU45748.1
L-lysine epsilon oxidase, C-terminal, and Toxin metabolic process: ALU41983.1, ALU45001.1, ALU42717.1, ALU45166.1, ALU45167.1, ALU45168.1
Leucyltransferase activity, and ClpA/B family: cspD, clpS, clpA, ALU41685.1, ALU41686.1
Mixed, incl. Phytanoyl-CoA dioxygenase-like, and Adenylate cyclase activity: ALU44337.1, ALU44644.1, ALU45412.1, ALU45424.1, ALU45463.1
Mixed, incl. Phage Tail Collar Domain, and Formyl transferase, C-terminal: ALU45264.1, ALU45265.1, ALU45266.1, ALU45267.1, ALU45268.1
Mixed, incl. Cohesin domain, and EF-Hand 1, calcium-binding site: ALU42887.1, ALU42888.1, ALU42889.1, ALU42890.1, ALU45690.1, ALU45691.1
Mostly uncharacterized, incl. YcaO cyclodehydratase, ATP-ad Mg2+-binding, and Amidohydrolase: ALU44710.1, ALU44711.1, ALU44712.1, ALU44713.1, ALU44714.1, ALU44715.1, ALU44716.1, ALU45146.1, ALU45259.1, ALU45260.1, ALU45261.1, ALU45262.1
Mixed, incl. Armadillo-type fold, and Armadillo-like helical: ALU44711.1, ALU44712.1, ALU44713.1, ALU44714.1, ALU44715.1, ALU44716.1
Mixed, incl. RHS Repeat, and Fibronectin type III superfamily: ALU44677.1, ALU44678.1, ALU44679.1, ALU44680.1, ALU44681.1
Mixed, incl. DoxX, and Putative DNA-binding domain: ALU42063.1, ALU42064.1, sppA, ALU42328.1, ALU42329.1, ALU42330.1, ALU42331.1, ALU42332.1, ALU42412.1, ALU44153.1, ALU44154.1, ALU44155.1, ALU44156.1, ALU44157.1, ALU44408.1, ALU45200.1, ALU45684.1, ALU45891.1
Mixed, incl. DoxX, and Putative DNA-binding domain: ALU42063.1, ALU42064.1, sppA, ALU42328.1, ALU42329.1, ALU42330.1, ALU42331.1, ALU42332.1, ALU42412.1, ALU45200.1, ALU45684.1, ALU45891.1
Mixed, incl. Putative DNA-binding domain, and DUS-like, FMN-binding domain: ALU42328.1, ALU42329.1, ALU42330.1, ALU42331.1, ALU42332.1
Mixed, incl. CobW/HypB/UreG, nucleotide-binding domain, and Peptidase M3A/M3B: ALU44153.1, ALU44154.1, ALU44155.1, ALU44156.1, ALU44157.1, ALU44408.1
SelR domain, and Peptide methionine sulfoxide reductase: msrA, ALU43636.1, ALU43637.1, msrA-2, msrB
Mixed, incl. Helix_turn_helix, arabinose operon control protein, and Alpha/beta hydrolase fold: ALU41474.1, ALU41475.1, ALU41525.1, ALU41526.1, ALU41552.1, ALU41656.1, ALU42122.1, ALU42123.1, ALU42124.1, ALU42125.1, ALU42126.1, ALU42127.1, ALU42148.1, ALU42149.1, ALU42150.1, ALU42366.1, ALU42436.1, ALU42561.1, ALU45005.1, ALU42852.1, ALU42868.1, ALU42921.1, ALU43564.1, ALU43805.1, ALU44404.1, ALU44587.1, ALU44588.1, ALU44589.1, ALU44590.1, ALU44591.1, ALU44592.1, ALU44593.1, ALU45226.1, ALU46062.1, ALU45245.1, ALU45423.1, AT705_22450, ALU45730.1, ALU45731.1, ALU45732.1, ALU45970.1
